Organism: Punica granatum
Source: MapMan bin assignment (PLAZA 5.0)

Genes assigned to this bin (2):
- PGR043G0003
- PGR083G2333

MapMan bin: Carbohydrate metabolism > plastidial glycolysis > ATP-dependent phosphofructokinase
Identifier: 3.12.1
Parent bin: Carbohydrate metabolism > plastidial glycolysis
